Transport, Outer Membrane in Pseudaminobacter salicylatoxidans KCT001
Subsystem of EMBL GEMs Pseudaminobacter salicylatoxidans KCT001, a genome-scale metabolic model of Pseudaminobacter salicylatoxidans KCT001. It holds 20 reactions and 6 genes.
The model file names no subsystems; reactions are grouped by the subsystem or pathway that their identifiers have in BiGG, VMH, KEGG or MetaCyc, so a group may be only a fragment of its pathway.

reaction | equation | compartment | EC | gene rule | PMID
3MBtex: 3-methylbutanoic acid transport via diffusion (extracellular to periplasm) | 3-Methylbutanoic acid [extracellular space] <=> 3-Methylbutanoic acid [periplasm] | several | - | WP_019170106.1 or WP_019170377.1 | -
3OXOADPt_ex: 3OXOADPt LPAREN ex RPAREN | 3-Oxoadipate [extracellular space] <=> 3-Oxoadipate [periplasm] | several | - | - | -
4HBALDtex: 4-hydroxybenzaldehyde transport via diffusion (extracellular to periplasm) | 4-Hydroxybenzaldehyde [extracellular space] <=> 4-Hydroxybenzaldehyde [periplasm] | several | - | WP_019170106.1 or WP_019170377.1 | -
ADNtex: Adenosine transport via diffusion (extracellular to periplasm) | Adenosine [extracellular space] <=> Adenosine [periplasm] | several | - | - | -
ASO4tex: Arsenate transporter (extracellular to periplasm) | Arsenate [extracellular space] <=> Arsenate [periplasm] | several | - | WP_019170106.1 or WP_019170377.1 | -
BZALtex: Benzaldehyde transport via diffusion (Extra-organism to periplasm) | Benzaldehyde [periplasm] <=> Benzaldehyde [extracellular space] | several | - | WP_019170106.1 or WP_019170377.1 | -
CRO4tex: Cromate transport via diffusion (extracellular to periplasm) | Chromate [extracellular space] <=> Chromate [periplasm] | several | - | WP_019170106.1 or WP_019170377.1 | -
FEENTERtonex: Fe-enterobactin transport via ton system (extracellular) | Fe-enterobactin [extracellular space] + H+ [periplasm] => H+ [cytosol] + Fe-enterobactin [periplasm] | several | - | - | -
FERtex: Ferulate transport via diffusion  extracellular to periplasm | Ferulate [extracellular space] <=> Ferulate [periplasm] | several | - | - | -
GUAtex: Guanine transport via diffusion (extracellular to periplasm) | Guanine [extracellular space] <=> Guanine [periplasm] | several | - | WP_019170106.1 or WP_019170377.1 | -
HPAtex: 4-hydroxyphenylacetate transport via diffusion (extracellular to periplasm) | 4-Hydroxyphenylacetate [extracellular space] <=> 4-Hydroxyphenylacetate [periplasm] | several | - | WP_019173497.1 | -
IBTtex: Isobutyrate transport via diffusion (extracellular to periplasm) | Isobutyrate [extracellular space] <=> Isobutyrate [periplasm] | several | - | WP_019170106.1 or WP_019170377.1 | -
K2L4Atex: KDO(2)-lipid IV A transport via vector (periplasm to extracellular) | KDO(2)-lipid IV(A) [periplasm] => KDO(2)-lipid IV(A) [extracellular space] | several | - | - | -
OXFOtex: Oxalate:Formate antiporter (extracellular to periplasm) | Oxalate [extracellular space] <=> Oxalate [periplasm] | several | - | WP_019170106.1 or WP_019170377.1 | -
TOLtex: Toluene  outer membrane porin transport | Toluene [extracellular space] <=> Toluene [periplasm] | several | - | WP_019170106.1 or WP_019170377.1 | -
URItex: Uridine transport via diffusion (extracellular to periplasm) | Uridine [extracellular space] <=> Uridine [periplasm] | several | - | - | -
NOVBCNtex: Novobiocin transport via diffusion (extracellular to periplasm) | Novobiocin [extracellular space] <=> Novobiocin [periplasm] | several | - | none (spontaneous) | -
NOVBCNtpp: Novobiocin transport via TolC system | H+ [periplasm] + Novobiocin [periplasm] => H+ [cytosol] + Novobiocin [extracellular space] | several | - | WP_019170486.1 and WP_019172561.1 and WP_026060078.1 | -
RFAMPtex: Rifampin transport via diffusion (extracellular to periplasm) | Rifampin [extracellular space] <=> Rifampin [periplasm] | several | - | none (spontaneous) | -
RFAMPtpp: Rifampin transport via TolC system | H+ [periplasm] + Rifampin [periplasm] => H+ [cytosol] + Rifampin [extracellular space] | several | - | WP_019170486.1 and WP_019172561.1 and WP_026060078.1 | -

Genes: WP_019170106.1, WP_019170377.1, WP_019173497.1, WP_019170486.1, WP_019172561.1, WP_026060078.1